Ptbp1
Organism: Rattus norvegicus (translated from human by orthology)
Evidence: text mining, prediction, high-throughput screens or automatic expansion of pathway diagrams; not curated as such by hand
Identifier: A0A8I5Y0Z3

Text-mined or predicted regulation:
1. Egf acts on Ptbp1 [BEL-Large-Corpus; PMID 17081983]
2. Stk11 (Serine/threonine-protein kinase STK11) acts on Ptbp1 [REACH, Sparser; PMID 35115536]
3. Atf2 (Cyclic AMP-dependent transcription factor ATF-2) induces transcription of Ptbp1 [ExTRI; PMID 17804813]
4. Nr1h2 (Oxysterols receptor LXR-beta) induces transcription of Ptbp1 [ExTRI; PMID 15928332]
5. Transcription factors without a cited paper, each regulates transcription of Ptbp1: A0A8I5ZJF5, A0A8I6AE94, A0A8I6ASJ8, A6JMJ5, Cebpd, E2f5, Etv1, Foxp2, Kdm5b, Mbd2, Mxi1, Mynn, Neurod1, Pax5, Smad1, Smad5, Tfdp1, Thap1, Zfp644, Zhx2, Zkscan1 [ReMap, DoRothEA confidence D]; A0A8I5ZMQ8, Egr1, Foxa1, Foxp1, Gata2, Gata3, Hnf4a, Tfap2c [PAZAR, DoRothEA confidence D]; A6KC47 [ARACNe-GTEx, PAZAR, DoRothEA confidence D]; E2f4 [ARACNe-GTEx, ENCODE-proximal, PAZAR, ReMap, DoRothEA confidence B]; Ets1 [PAZAR, ReMap, DoRothEA confidence B]; Fos [ENCODE-proximal, PAZAR, DoRothEA confidence D]; Max, Yy1 [ENCODE-proximal]; Nfya, Zbtb7a [ARACNe-GTEx, ReMap, DoRothEA confidence C]